# Valine, leucine and isoleucine degradation - Bucephala clangula (common goldeneye)
KEGG pathway bcla00280
Organism: Bucephala clangula (common goldeneye) (Eukaryotes > Animals > Birds > Anseriformes)
Projected from a reference pathway through KEGG orthologs, so not all of it need apply to this organism.
Only part of this genome's gene assignments is listed here.
Class: Metabolism > Amino acid metabolism

Propanoyl-CoA metabolism, propanoyl-CoA => succinyl-CoA (module M00741, partly present):
(1) Propanoyl-CoA => (S)-Methylmalonyl-CoA. ATP + Propanoyl-CoA + HCO3- <=> ADP + Orthophosphate + (S)-Methylmalonyl-CoA (R01859, EC 6.4.1.3). Catalysed by propionyl-CoA carboxylase alpha subunit: PCCA (308444219); propionyl-CoA carboxylase beta subunit: PCCB (308447315).
(2) (S)-Methylmalonyl-CoA <=> (R)-Methylmalonyl-CoA. Reaction R02765.
(3) (R)-Methylmalonyl-CoA <=> Succinyl-CoA (R00833, EC 5.4.99.2). Catalysed by methylmalonyl-CoA mutase: MMUT (308453138).

Further reactions:
* 4-Methyl-2-oxopentanoate + Thiamin diphosphate => 3-Methyl-1-hydroxybutyl-ThPP. 4-Methyl-2-oxopentanoate + Thiamin diphosphate <=> 3-Methyl-1-hydroxybutyl-ThPP + CO2 (R07601, EC 1.2.4.4). Catalysed by 2-oxoisovalerate dehydrogenase E1 component subunit alpha: LOC308456197 (308456197), LOC308456201 (308456201).
* 3-Methyl-1-hydroxybutyl-ThPP + Enzyme N6-(lipoyl)lysine <=> [Dihydrolipoyllysine-residue (2-methylpropanoyl)transferase] S-(3-methylbutanoyl)dihydrolipoyllysine + Thiamin diphosphate (R07602, EC 1.2.4.4). Catalysed by 2-oxoisovalerate dehydrogenase E1 component subunit alpha: LOC308456197, LOC308456201.
* Enzyme N6-(dihydrolipoyl)lysine => Enzyme N6-(lipoyl)lysine. Enzyme N6-(dihydrolipoyl)lysine + NAD+ <=> Enzyme N6-(lipoyl)lysine + NADH + H+ (R07618, EC 1.8.1.4). Catalysed by dihydrolipoyl dehydrogenase: DLD (308442328).
* 3-Methylbutanoyl-CoA => 3-Methylcrotonyl-CoA. 3-Methylbutanoyl-CoA + FAD <=> 3-Methylcrotonyl-CoA + FADH2 (R04095, EC 1.3.8.7). Catalysed by acyl-CoA dehydrogenase: ACADM (308453926).
* 3-Methylglutaconyl-CoA <=> (S)-3-Hydroxy-3-methylglutaryl-CoA. (S)-3-Hydroxy-3-methylglutaryl-CoA <=> 3-Methylglutaconyl-CoA + H2O (R02085, EC 4.2.1.18). Catalysed by methylglutaconyl-CoA hydratase: AUH (308455111).
* 3-Methyl-2-oxobutanoic acid + Thiamin diphosphate => 2-Methyl-1-hydroxypropyl-ThPP. 3-Methyl-2-oxobutanoic acid + Thiamin diphosphate <=> 2-Methyl-1-hydroxypropyl-ThPP + CO2 (R07599, EC 1.2.4.4). Catalysed by 2-oxoisovalerate dehydrogenase E1 component subunit alpha: LOC308456197, LOC308456201.
* 2-Methyl-1-hydroxypropyl-ThPP + Enzyme N6-(lipoyl)lysine <=> [Dihydrolipoyllysine-residue (2-methylpropanoyl)transferase] S-(2-methylpropanoyl)dihydrolipoyllysine + Thiamin diphosphate (R07600, EC 1.2.4.4). Catalysed by 2-oxoisovalerate dehydrogenase E1 component subunit alpha: LOC308456197, LOC308456201.
* (S)-3-Methyl-2-oxopentanoic acid + Thiamin diphosphate => 2-Methyl-1-hydroxybutyl-ThPP. (S)-3-Methyl-2-oxopentanoic acid + Thiamin diphosphate <=> 2-Methyl-1-hydroxybutyl-ThPP + CO2 (R07603, EC 1.2.4.4). Catalysed by 2-oxoisovalerate dehydrogenase E1 component subunit alpha: LOC308456197, LOC308456201.
* Enzyme N6-(lipoyl)lysine + 2-Methyl-1-hydroxybutyl-ThPP => [Dihydrolipoyllysine-residue (2-methylpropanoyl)transferase] S-(2-methylbutanoyl)dihydrolipoyllysine + Thiamin diphosphate. 2-Methyl-1-hydroxybutyl-ThPP + Enzyme N6-(lipoyl)lysine <=> [Dihydrolipoyllysine-residue (2-methylpropanoyl)transferase] S-(2-methylbutanoyl)dihydrolipoyllysine + Thiamin diphosphate (R07604, EC 1.2.4.4). Catalysed by 2-oxoisovalerate dehydrogenase E1 component subunit alpha: LOC308456197, LOC308456201.
* (S)-2-Methylbutanoyl-CoA => 2-Methylbut-2-enoyl-CoA. (S)-2-Methylbutanoyl-CoA + Acceptor <=> 2-Methylbut-2-enoyl-CoA + Reduced acceptor (R03172, EC 1.3.8.7). Catalysed by acyl-CoA dehydrogenase: ACADM.
* 2-Methylbut-2-enoyl-CoA => (2S,3S)-3-Hydroxy-2-methylbutanoyl-CoA. (2S,3S)-3-Hydroxy-2-methylbutanoyl-CoA <=> 2-Methylbut-2-enoyl-CoA + H2O (R04204, EC 4.2.1.17). Catalysed by enoyl-CoA hydratase: ECHS1 (308445996); enoyl-CoA hydratase / 3-hydroxyacyl-CoA dehydrogenase / 3,2-trans-enoyl-CoA isomerase: EHHADH (308447330); enoyl-CoA hydratase / long-chain 3-hydroxyacyl-CoA dehydrogenase: HADHA (308440481).
* (2S,3S)-3-Hydroxy-2-methylbutanoyl-CoA <=> 2-Methylacetoacetyl-CoA. (2S,3S)-3-Hydroxy-2-methylbutanoyl-CoA + NAD+ <=> 2-Methylacetoacetyl-CoA + NADH + H+ (R04203, EC 1.1.1.35). Catalysed by enoyl-CoA hydratase / 3-hydroxyacyl-CoA dehydrogenase / 3,2-trans-enoyl-CoA isomerase: EHHADH.
* 2-Methylacetoacetyl-CoA => Propanoyl-CoA + Acetyl-CoA. Propanoyl-CoA + Acetyl-CoA <=> CoA + 2-Methylacetoacetyl-CoA (R00927, EC 2.3.1.16). Catalysed by acetyl-CoA acyltransferase 2: ACAA2 (308455079).
* Acetyl-CoA <=> Acetoacetyl-CoA. 2 Acetyl-CoA <=> CoA + Acetoacetyl-CoA (R00238, EC 2.3.1.16). Catalysed by acetyl-CoA acyltransferase 2: ACAA2.
* 2-Methylpropanoyl-CoA => 2-Methylprop-2-enoyl-CoA. 2-Methylpropanoyl-CoA + Acceptor <=> 2-Methylprop-2-enoyl-CoA + Reduced acceptor (R02661, EC 1.3.8.7). Catalysed by acyl-CoA dehydrogenase: ACADM.
* 2-Methylprop-2-enoyl-CoA => (S)-3-Hydroxyisobutyryl-CoA. 2-Methylprop-2-enoyl-CoA + H2O <=> (S)-3-Hydroxyisobutyryl-CoA (R04224, EC 4.2.1.17). Catalysed by enoyl-CoA hydratase: ECHS1; enoyl-CoA hydratase / 3-hydroxyacyl-CoA dehydrogenase / 3,2-trans-enoyl-CoA isomerase: EHHADH; enoyl-CoA hydratase / long-chain 3-hydroxyacyl-CoA dehydrogenase: HADHA.
* (S)-3-Hydroxyisobutyryl-CoA => (S)-3-Hydroxyisobutyrate. (S)-3-Hydroxyisobutyryl-CoA + H2O <=> CoA + (S)-3-Hydroxyisobutyrate (R05064, EC 3.1.2.4). Catalysed by 3-hydroxyisobutyryl-CoA hydrolase: HIBCH (308445767).
* (S)-3-Hydroxyisobutyrate <=> (S)-Methylmalonate semialdehyde. (S)-3-Hydroxyisobutyrate + NAD+ <=> (S)-Methylmalonate semialdehyde + NADH + H+ (R05066, EC 1.1.1.31). Catalysed by 3-hydroxyisobutyrate dehydrogenase: HIBADH (308443561).
* (S)-Methylmalonate semialdehyde => Methylmalonate. (S)-Methylmalonate semialdehyde + NAD+ + H2O <=> Methylmalonate + NADH + H+ (R03869, EC 1.2.1.3). Catalysed by aldehyde dehydrogenase family 9 member A1: ALDH9A1 (308446932).
* (S)-Methylmalonate semialdehyde => Methylmalonate. Methylmalonate + Hydrogen peroxide <=> (S)-Methylmalonate semialdehyde + Oxygen + H2O (R03871, EC 1.2.3.1). Catalysed by aldehyde oxidase: AOX1 (308445438).
* 3-Methylcrotonyl-CoA <=> 3-Hydroxyisovaleryl-CoA. 3-Hydroxyisovaleryl-CoA <=> 3-Methylcrotonyl-CoA + H2O (R04137, EC 4.2.1.17). Catalysed by enoyl-CoA hydratase: ECHS1; enoyl-CoA hydratase / 3-hydroxyacyl-CoA dehydrogenase / 3,2-trans-enoyl-CoA isomerase: EHHADH; enoyl-CoA hydratase / long-chain 3-hydroxyacyl-CoA dehydrogenase: HADHA.
* Acetoacetate <=> Acetoacetyl-CoA. Succinyl-CoA + Acetoacetate <=> Succinate + Acetoacetyl-CoA (R00410, EC 2.8.3.5). Catalysed by 3-oxoacid CoA-transferase: OXCT1 (308455714).
